Organism: Spiroplasma cantharicola. Proteins placed by automatic annotation (unreviewed entries).

Other members. Genes: lsp (SCANT_v1c07610, A0A0M4JX72)

Pathway: lipoprotein biosynthesis (signal peptide cleavage) (protein modification) in Spiroplasma cantharicola.
